Organism: Populus trichocarpa
Source: PoplarCyc Gramene table (computationally predicted pathway/genome database)

Steps:
1. a tRNAsec + L-serine + ATP => an L-seryl-[tRNAsec] + diphosphate + AMP (EC 6.1.1.11)
   enzyme: serine-tRNA ligase, encoded by GDPS-53186, GDPS-48839, GDPS-51104, GDPS-51757
2. an L-seryl-[tRNAsec] + ATP => an O-phospho-L-seryl-[tRNASec] + ADP + H+ (EC 2.7.1.164)
   no enzyme is linked to this step in the database
3. H2O + selenide + ATP => selenophosphate + phosphate + AMP (EC 2.7.9.3)
   no enzyme is linked to this step in the database
4. an O-phospho-L-seryl-[tRNASec] + selenophosphate + H2O => an L-selenocysteinyl-[tRNAsec] + 2 phosphate (EC 2.9.1.2)
   no enzyme is linked to this step in the database
   follows step 2

Genes (4): GDPS-53186, GDPS-48839, GDPS-51104, GDPS-51757

Pathway name: selenocysteine biosynthesis II (archaea and eukaryotes)

Identifier: PWY-6281
Pathway class: L-selenocysteine Biosynthesis
Linked pathways: L-serine -> serine biosynthesis
Evidence in the reference record: computational, experimental
References: PMID 12869703, 12110581

Summary (from the reference record of this pathway):
Summary from MetaCyc: General Background Se0 is an essential trace element for many (but not all) organisms from all domains of life. For example among animals, mammals require selenium but some protists, such as Trypanosoma brucei, do not [PMID 19279205]. The green alga Chlamydomonas reinhardii contains selenoproteins, but land plants and yeast do not [PMID 12110581]. The best studied biological form of Se0 is the amino acid L-selenocysteine (sec). The compound display pages for Se0 and L-selenocysteine show links to enzymes in MetaCyc for which Se0 is functionally important. In addition, see EC 1.12.98.1, EC 1.12.98.3, EC 1.12.2.1 and EC 1.8.4.12. Se0 is also present in selenonucleosides that have been identified in bacterial tRNAs. Reviewed in [PMID 19344749]. In L-selenocysteine the thiol group of L-cysteine is replaced by a selenol group. L-selenocysteine is considered to be the 21st genetically encoded amino acid because it is co-translationally inserted into nacent polypeptide chains at an in-frame UGA nonsnense codon in the mRNA. This is done by a decoding mechanism that involves a selenocysteine insertion sequence (SECIS) element in the mRNA and coordinated interactions between RNA-protein complexes. A model for the role of these cytoplasmic and nuclear supramolecular complex interactions in L-selenocysteine biosynthesis has been proposed [PMID 16508009]. The function of L-selenocysteine in proteins remains to be completely defined, although its occurrence in the active site of some redox-active enzymes suggests a role in their catalytic mechanism. There are two known pathways for selenocysteine biosynthesis. One is found in bacteria (see pathway L-selenocysteine biosynthesis I (bacteria)) and the other is found in archaea and eukaryotes (this pathway), which has interesting phylogenetic implications. Reviewed in [PMID 19344749]. About This Pathway The pathway shown here is found in some archaea and eukaryotes, the best studied organisms being certain methanogens, and mammals [PMID 17194211]. It is an indirect, tRNA-dependent pathway for amino acid biosynthesis in which the amino acid is synthesized on its tRNA. A non-cognate amino acid is first attached to the tRNA and is then converted to the cognate amino acid by tRNA-dependent modifying enzymes. Other examples of an indirect, tRNA-dependent amino acid biosynthetic pathway are asparagine biosynthesis III (tRNA-dependent) and L-glutamine biosynthesis II (tRNA-dependent) (as compared with tRNA charging). The difference between this pathway and the bacterial L-selenocysteine biosynthetic pathway (L-selenocysteine biosynthesis I (bacteria)) is that in bacteria an L-seryl-[tRNAsec] is directly converted to an L-selenocysteinyl-[tRNAsec], whereas in archaea and eukaryotes an L-seryl-[tRNAsec] is first converted to an O-phospho-L-seryl-[tRNASec] by a kinase and the O-phosphoserine-containing product is transformed to L-selenocysteine by SepSecS. In both pathways, selenophosphate is the Se0 donor, synthesized from hydrogen selenide and ATP by selenophosphate synthetase (in [PMID 17346238]). Reviewed in [PMID 19344749, 18252769, 17916946]. In this pathway of L-selenocysteine biosynthesis on a tRNAsec, a tRNAsec is charged with L-serine. The seryl moiety of the an L-seryl-[tRNAsec] formed is phosphorylated by O-phosphoseryl-tRNAsec kinase to form an an O-phospho-L-seryl-[tRNASec] intermediate which is then modified to an L-selenocysteinyl-[tRNAsec] by O-phosphoseryl-tRNA:selenocysteinyl-tRNA synthase. Thus, the backbone for L-selenocysteine is L-serine. Although the pathway is identical in archaea and eukaryota, a difference between them in a tRNAsec identity elements for the phosphorylation reaction has been found. Reviewed in [PMID 18252769, 17916946]. The seryl-tRNA synthetase step in this pathway is shared among bacteria, archaea and eukaryota. However, this pathway then diverges from the bacterial pathway. In the bacterial L-selenocysteine biosynthetic pathway selenocysteine synthase converts an L-seryl-[tRNAsec] to an L-selenocysteinyl-[tRNAsec] and L-selenocysteine is incorporated into proteins using an RNA element that facilitates UGA recognition and the selenocysteine-specific elongation factor SelB (see pathway L-selenocysteine biosynthesis I (bacteria)). In this archaeal and eukaryotic pathway an L-seryl-[tRNAsec] is first converted to an O-phospho-L-seryl-[tRNASec] by O-phosphoseryl-tRNAsec kinase and the bound 3-phospho-L-serine is converted to L-selenocysteine by O-phosphoseryl-tRNA:selenocysteinyl-tRNA synthase using selenophosphate. Reviewed in [PMID 18252769, 17916946].
